Organism: endosymbiont of Escarpia spicata. Proteins placed by automatic annotation (unreviewed entries).

Sub-pathway: 1,4-dihydroxy-2-naphthoate from chorismate
Step 2 of 7: 2-succinyl-5-enolpyruvyl-6-hydroxy-3-cyclohexene-1-carboxylic-acid synthase (EC 2.2.1.9). Genes: menD (DIZ78_13725, A0A370DFB6)
  isochorismate + 2-oxoglutarate + H(+) = 5-enolpyruvoyl-6-hydroxy-2-succinyl-cyclohex-3-ene-1-carboxylate + CO2 [RHEA:25593]
Step 6 of 7: 1,4-dihydroxy-2-naphthoyl-CoA synthase (EC 4.1.3.36). Genes: menB (DIZ78_13715, A0A370DG92)
  2-succinylbenzoyl-CoA + H(+) = 1,4-dihydroxy-2-naphthoyl-CoA + H2O [RHEA:26562]

Pathway: 1,4-dihydroxy-2-naphthoate biosynthesis (quinol/quinone metabolism) in endosymbiont of Escarpia spicata.
